Organism: Methanofollis aquaemaris. Proteins placed by automatic annotation (unreviewed entries).

Sub-pathway: L-proline from L-glutamate 5-semialdehyde
Step 1 of 1: pyrroline-5-carboxylate reductase (EC 1.5.1.2). Genes: proC (RJ40_01385, A0A8A3S3R4)
  L-proline + NAD(+) = (S)-1-pyrroline-5-carboxylate + NADH + 2 H(+) [RHEA:14105]
  L-proline + NADP(+) = (S)-1-pyrroline-5-carboxylate + NADPH + 2 H(+) [RHEA:14109]

Pathway: L-proline biosynthesis (amino-acid biosynthesis) in Methanofollis aquaemaris.
